Fructose and mannose metabolism - Aeromonas rivuli
KEGG pathway ariv00051
Organism: Aeromonas rivuli (Prokaryotes > Bacteria > other Gammaproteobacteria > Aeromonas)
Genes are placed on KEGG's reference pathway by orthology. The organism may not use every step.
Class: Metabolism > Carbohydrate metabolism

## Reactions
- D-Fructose 6-phosphate <=> D-Mannose 6-phosphate. D-Mannose 6-phosphate <=> D-Fructose 6-phosphate (R00772, EC 5.3.1.8). Catalysed by mannose-6-phosphate isomerase: manA (KYK33_13575).
- D-Fructose => D-Fructose 6-phosphate. ATP + D-Fructose <=> ADP + D-Fructose 6-phosphate (R00760, EC 2.7.1.4). Catalysed by fructokinase: KYK33_06875, KYK33_16820.
- D-Fructose 6-phosphate => D-Fructose 1,6-bisphosphate. ATP + D-Fructose 6-phosphate <=> ADP + D-Fructose 1,6-bisphosphate (R00756, EC 2.7.1.11). Catalysed by 6-phosphofructokinase 1: pfkA (KYK33_10950).
- D-Fructose 1,6-bisphosphate => D-Fructose 6-phosphate. D-Fructose 1,6-bisphosphate + H2O <=> D-Fructose 6-phosphate + Orthophosphate (R00762, EC 3.1.3.11). Catalysed by fructose-1,6-bisphosphatase II: glpX (KYK33_01425); fructose-1,6-bisphosphatase I: fbp (KYK33_10425).
- D-Fructose 1,6-bisphosphate <=> D-Glyceraldehyde 3-phosphate. D-Fructose 1,6-bisphosphate <=> Glycerone phosphate + D-Glyceraldehyde 3-phosphate (R01068, EC 4.1.2.13). Catalysed by fructose-bisphosphate aldolase, class II: fbaA (KYK33_16805).
- D-Glyceraldehyde 3-phosphate <=> Glycerone phosphate (R01015, EC 5.3.1.1). Catalysed by triosephosphate isomerase (TIM): tpiA (KYK33_05585), tpiA (KYK33_10945).
- D-Fructose 1-phosphate <=> Glycerone phosphate + D-Glyceraldehyde (R02568, EC 4.1.2.13). Catalysed by fructose-bisphosphate aldolase, class II: fbaA.
- D-Fructose 1-phosphate => D-Fructose 1,6-bisphosphate. ATP + D-Fructose 1-phosphate <=> ADP + D-Fructose 1,6-bisphosphate (R13203, EC 2.7.1.56). Catalysed by 1-phosphofructokinase: pfkB (KYK33_10600).
- D-Fructose => D-Fructose 1-phosphate. Protein N(pi)-phospho-L-histidine + D-Fructose <=> Protein histidine + D-Fructose 1-phosphate (R03232, EC 2.7.1.202). Catalysed by fructose PTS system EIIB component: KYK33_13605; fructose PTS system EIIBC or EIIC component: fruA (KYK33_10595).
- D-Mannitol 1-phosphate <=> D-Fructose 6-phosphate. D-Mannitol 1-phosphate + NAD+ <=> D-Fructose 6-phosphate + NADH + H+ (R00758, EC 1.1.1.17). Catalysed by mannitol-1-phosphate 5-dehydrogenase: KYK33_17965.
- D-Mannitol 1-phosphate <=> Mannitol. D-Mannitol 1-phosphate + H2O <=> Mannitol + Orthophosphate (R02167, EC 3.1.3.22). Catalysed by mannitol-1-/sugar-/sorbitol-6-phosphatase: KYK33_15685; mannitol-1-/sugar-/sorbitol-6-/2-deoxyglucose-6-phosphatase: hxpB (KYK33_09490).
- Mannitol => D-Mannitol 1-phosphate. Protein N(pi)-phospho-L-histidine + Mannitol <=> Protein histidine + D-Mannitol 1-phosphate (R02704, EC 2.7.1.197). Catalysed by mannitol PTS system EIICBA or EIICB component: KYK33_17960.
